Cysteine and methionine metabolism - Rickettsia tillamookensis
KEGG pathway rtl00270
Organism: Rickettsia tillamookensis (Prokaryotes > Bacteria > Alphaproteobacteria > Rickettsia)
The steps and any description are KEGG's general ones. This genome's genes are matched to them by orthology.
Class: Metabolism > Amino acid metabolism

Cysteine and methionine are sulfur-containing amino acids. Cysteine is synthesized from serine through different pathways in different organism groups. In bacteria and plants, cysteine is converted from serine (via acetylserine) by transfer of hydrogen sulfide. In animals, methionine-derived homocysteine is used as sulfur source and its condensation product with serine (cystathionine) is converted to cysteine. Cysteine is metabolized to pyruvate in multiple routes. Methionine is an essential amino acid, which animals cannot synthesize. In bacteria and plants, methionine is synthesized from aspartate. S-Adenosylmethionine (SAM), synthesized from methionine and ATP, is a methyl group donor in many important transfer reactions including DNA methylation for regulation of gene expression. SAM may also be used to regenerate methionine in the methionine salvage pathway.

## Reactions
5'-Methylthioadenosine => S-Methyl-5-thio-D-ribose 1-phosphate. 5'-Methylthioadenosine + Orthophosphate <=> Adenine + S-Methyl-5-thio-D-ribose 1-phosphate (R01402, EC 2.4.2.28). Catalysed by purine-nucleoside/S-methyl-5'-thioadenosine phosphorylase / adenosine deaminase: H6P87_00686.
L-Aspartate => 4-Phospho-L-aspartate. ATP + L-Aspartate <=> ADP + 4-Phospho-L-aspartate (R00480, EC 2.7.2.4). Catalysed by aspartate kinase: lysC (H6P87_01190).
4-Phospho-L-aspartate => L-Aspartate 4-semialdehyde. L-Aspartate 4-semialdehyde + Orthophosphate + NADP+ <=> 4-Phospho-L-aspartate + NADPH + H+ (R02291, EC 1.2.1.11). Catalysed by aspartate-semialdehyde dehydrogenase: asd2 (H6P87_00451).
S-Adenosyl-L-methionine => S-Adenosyl-L-homocysteine. S-Adenosyl-L-methionine + DNA cytosine <=> S-Adenosyl-L-homocysteine + 5-Methylcytosine in DNA (R04858, EC 2.1.1.37). Catalysed by DNA (cytosine-5)-methyltransferase 1: H6P87_00064.
2-Oxobutanoate <=> (S)-2-Aminobutanoate. (S)-2-Aminobutanoate + 2-Oxoglutarate <=> 2-Oxobutanoate + L-Glutamate (R10991, EC 2.6.1.42). Catalysed by branched-chain amino acid aminotransferase: ilvE_1 (H6P87_00601), ilvE_2 (H6P87_00613).
3-Sulfino-L-alanine => 3-Sulfinylpyruvate. 3-Sulfino-L-alanine + 2-Oxoglutarate <=> 3-Sulfinylpyruvate + L-Glutamate (R02619, EC 2.6.1.1). Catalysed by aspartate aminotransferase: H6P87_00126.
L-Cysteine <=> Mercaptopyruvate. L-Cysteine + 2-Oxoglutarate <=> Mercaptopyruvate + Glutamate (R00896, EC 2.6.1.1). Catalysed by aspartate aminotransferase: H6P87_00126.
L-Cysteate <=> 3-Sulfopyruvate. L-Cysteate + 2-Oxoglutarate <=> 3-Sulfopyruvate + L-Glutamate (R02433, EC 2.6.1.1). Catalysed by aspartate aminotransferase: H6P87_00126.
(2R)-3-Sulfolactate <=> 3-Sulfopyruvate. (2R)-3-Sulfolactate + NAD+ <=> 3-Sulfopyruvate + NADH + H+ (R07136, EC 1.1.1.37). Catalysed by malate dehydrogenase: mdh (H6P87_00531).

## Compounds on the reference map, across all species
S-Adenosyl-L-methionine; S-Adenosyl-L-homocysteine; Pyruvate; L-Alanine; L-Aspartate; Glutathione; Sulfate; L-Serine; L-Methionine; Sulfite; L-Cysteine; 2-Oxobutanoate; L-Homocysteine; 5'-Methylthioadenosine; 3-Phospho-D-glycerate; L-Homoserine; Hydrogen sulfide; Methanethiol; L-Aspartate 4-semialdehyde; L-Cystine; L-Cysteate; 3-Sulfino-L-alanine; D-Cysteine; Mercaptopyruvate; O-Acetyl-L-serine; O-Phospho-L-serine; O-Acetyl-L-homoserine; O-Succinyl-L-homoserine; S-Adenosylmethioninamine; 4-Methylthio-2-oxobutanoic acid; 1-Aminocyclopropane-1-carboxylate; L-Homocystine; Thiocysteine; Dehydroalanine; L-Cystathionine; (S)-2-Aminobutanoate; L-Methionine S-oxide; 4-Phospho-L-aspartate; 5-Methylthio-D-ribose; N-Formylmethionine; 3-Phosphonooxypyruvate; S-Inosyl-L-homocysteine; S-Ribosyl-L-homocysteine; S-Methyl-5-thio-D-ribose 1-phosphate; S-Methyl-5-thio-D-ribulose 1-phosphate; Nicotianamine; Aminoacyl-L-methionine; S-Glutathionyl-L-cysteine; 3-Sulfinylpyruvate; 3-Sulfopyruvate; 3-Mercaptolactate; S-Sulfo-L-cysteine; Ethylene; 3-(Methylthio)propanoate; Sulfur dioxide; 1-Deoxy-D-xylulose 5-phosphate; HSO3-; (S)-3-Sulfolactate; (2R)-3-Sulfolactate; 1,2-Dihydroxy-5-(methylthio)pent-1-en-3-one; 2,3-Diketo-5-methylthiopentyl-1-phosphate; 2-Hydroxy-3-keto-5-methylthiopentenyl-1-phosphate; N-Acyl-L-homoserine lactone; 5'-S-Methyl-5'-thioinosine; gamma-L-Glutamyl-L-2-aminobutyrate; Ophthalmate; S-Methyl-1-thio-D-xylulose 5-phosphate

## Related pathways
Glycolysis / Gluconeogenesis; Alanine, aspartate and glutamate metabolism; Glycine, serine and threonine metabolism; Valine, leucine and isoleucine biosynthesis; Taurine and hypotaurine metabolism; Glutathione metabolism; Pyruvate metabolism; Propanoate metabolism; Pantothenate and CoA biosynthesis; Terpenoid backbone biosynthesis
